# Phototransduction - fly - Enoplosus armatus (old wife)
KEGG pathway earm04745
Organism: Enoplosus armatus (old wife) (Eukaryotes > Animals > Fishes > other Teleostei)
The steps and any description are KEGG's general ones. This genome's genes are matched to them by orthology.
Only part of this genome's gene assignments is listed here.
Class: Organismal Systems > Sensory system

## Interactions and regulation (reference wiring, genes placed by orthology)
- Key: -> activation, -| inhibition, => induced expression, =| repressed expression, --- binding, -+- dissociation, ..> indirect effect, -/- lost interaction, ... state change.
- calm3a group (calm3a, calml4b, calm2a, calm1a, calm1b, 139283214 [CALM], 139291310 [CALM]) --- myo3b/myo3a
- myo3b/myo3a --- actb1/actb2/139283611 [ACTB_G1]
- plcb2 group (plcb2, plcb1l, plcb3, 139294713 [PLCB], 139302414 [PLCB]) -> Diacylglycerol; D-myo-Inositol 1,4,5-trisphosphate
- Diacylglycerol -> prkcaa/prkcab
- prkcaa/prkcab -> trpc4b/139295460 [TRPC4] (phosphorylation)
- D-myo-Inositol 1,4,5-trisphosphate -> itpr1b/139282897 [ITPR1]
- Arachidonate -> trpc4b/139295460 [TRPC4]
- Calcium cation -> prkcaa/prkcab
- Calcium cation --- calm3a group
- Calcium cation ..> trpc4b/139295460 [TRPC4]

## Genes
- grk3 (139301319): beta-adrenergic-receptor kinase [K00910; EC 2.7.11.15]
- 139283214: calmodulin [K02183]
- calm3a (139284927): calmodulin [K02183]
- calml4b (139286232): calmodulin [K02183]
- 139291310: calmodulin [K02183]
- calm2a (139293871): calmodulin [K02183]
- calm1a (139297197): calmodulin [K02183]
- calm1b (139301881): calmodulin [K02183]
- prkcaa (139294999): classical protein kinase C alpha type [K02677; EC 2.7.11.13]
- prkcab (139300250): classical protein kinase C alpha type [K02677; EC 2.7.11.13]
- camk2b1 (139283592): calcium/calmodulin-dependent protein kinase (CaM kinase) II [K04515; EC 2.7.11.17]
- camk2g2 (139294006): calcium/calmodulin-dependent protein kinase (CaM kinase) II [K04515; EC 2.7.11.17]
- camk2d2 (139294934): calcium/calmodulin-dependent protein kinase (CaM kinase) II [K04515; EC 2.7.11.17]
- camk2a (139294952): calcium/calmodulin-dependent protein kinase (CaM kinase) II [K04515; EC 2.7.11.17]
- camk2b2 (139300883): calcium/calmodulin-dependent protein kinase (CaM kinase) II [K04515; EC 2.7.11.17]
- 139303165: calcium/calmodulin-dependent protein kinase (CaM kinase) II [K04515; EC 2.7.11.17]
- 139305706: calcium/calmodulin-dependent protein kinase (CaM kinase) II [K04515; EC 2.7.11.17]
- 139282897: inositol 1,4,5-triphosphate receptor type 1 [K04958]
- itpr1b (139283122): inositol 1,4,5-triphosphate receptor type 1 [K04958]
- trpc4b (139285030): transient receptor potential cation channel subfamily C member 4 [K04967]
- 139295460: transient receptor potential cation channel subfamily C member 4 [K04967]
- 139283611: actin beta/gamma 1 [K05692]
- actb1 (139291201): actin beta/gamma 1 [K05692]
- actb2 (139299612): actin beta/gamma 1 [K05692]
- 139294713: phosphatidylinositol phospholipase C, beta [K05858; EC 3.1.4.11]
- plcb2 (139297401): phosphatidylinositol phospholipase C, beta [K05858; EC 3.1.4.11]
- plcb1l (139302413): phosphatidylinositol phospholipase C, beta [K05858; EC 3.1.4.11]
- 139302414: phosphatidylinositol phospholipase C, beta [K05858; EC 3.1.4.11]
- plcb3 (139306350): phosphatidylinositol phospholipase C, beta [K05858; EC 3.1.4.11]
- myo3b (139292258): myosin III [K08834; EC 2.7.11.1]
- myo3a (139304613): myosin III [K08834; EC 2.7.11.1]
- ppef1 (139284085): serine/threonine-protein phosphatase with EF-hands [K13807; EC 3.1.3.16]
- ppef2a (139284173): serine/threonine-protein phosphatase with EF-hands [K13807; EC 3.1.3.16]
- 139301211: serine/threonine-protein phosphatase with EF-hands [K13807; EC 3.1.3.16]
